Target: Kmo
Organism: Rattus norvegicus (translated from human by orthology)
Evidence: text mining, prediction, high-throughput screens or automatic expansion of pathway diagrams; not curated as such by hand
Identifier: O88867
Protein name: Kynurenine 3-monooxygenase

Text-mined or predicted regulation:
- Transcription factors without a cited paper, each regulates transcription of Kmo: A0A8I5ZMQ8, Foxa1, Tfap2c [PAZAR, DoRothEA confidence D]; Spi1 [ARACNe-GTEx, JASPAR, PAZAR, DoRothEA confidence B]